Organism: Chara braunii
Source: MapMan bin assignment (PLAZA 5.0)

Factor (1):
CBR_g57871

Factor (1):
CBR_g19186

Factor (1):
CBR_g11128

MapMan bin: Protein biosynthesis > ribosome biogenesis > small ribosomal subunit (SSU) > SSU processome > pre-40S ribosomal subunit nuclear assembly > UtpA module
Identifier: 17.1.3.2.1.2
Parent bin: Protein biosynthesis > ribosome biogenesis > small ribosomal subunit (SSU) > SSU processome > pre-40S ribosomal subunit nuclear assembly
Child terms with annotated genes: Protein biosynthesis > ribosome biogenesis > small ribosomal subunit (SSU) > SSU processome > pre-40S ribosomal subunit nuclear assembly > UtpA module > assembly factor (UTP4/PCN) (1); Protein biosynthesis > ribosome biogenesis > small ribosomal subunit (SSU) > SSU processome > pre-40S ribosomal subunit nuclear assembly > UtpA module > assembly factor (UTP10) (1); Protein biosynthesis > ribosome biogenesis > small ribosomal subunit (SSU) > SSU processome > pre-40S ribosomal subunit nuclear assembly > UtpA module > assembly factor (SWA1) (1)
